# Base excision repair - Corallococcus exiguus
KEGG pathway cexi03410
Organism: Corallococcus exiguus (Prokaryotes > Bacteria > Myxococcota > Corallococcus)
Genes are placed on KEGG's reference pathway by orthology. The organism may not use every step.
Class: Genetic Information Processing > Replication and repair

[Genes]
- nth (ACN6A2_03075): (GenBank) endonuclease III [K10773; EC 3.2.2.-, 4.2.99.18]
- nth (ACN6A2_10495): (GenBank) endonuclease III [K10773; EC 3.2.2.-, 4.2.99.18]
- ACN6A2_22910: endonuclease III domain-containing protein [K10773; EC 3.2.2.-, 4.2.99.18]
- ACN6A2_13985: uracil-DNA glycosylase [K03648; EC 3.2.2.27]
- mutY (ACN6A2_07030): (GenBank) A/G-specific adenine glycosylase [K03575; EC 3.2.2.31]
- ACN6A2_22740: DNA-3-methyladenine glycosylase [K03652; EC 3.2.2.21]
- ACN6A2_04570: Fpg/Nei family DNA glycosylase [K10563; EC 3.2.2.23, 4.2.99.18]
- mutM (ACN6A2_25705): (GenBank) bifunctional DNA-formamidopyrimidine glycosylase/DNA-(apurinic or apyrimidinic site) lyase [K10563; EC 3.2.2.23, 4.2.99.18]
- ACN6A2_09365: DNA-3-methyladenine glycosylase family protein [K01247; EC 3.2.2.21]
- ACN6A2_34880: AlkA N-terminal domain-containing protein [K13529; EC 3.2.2.21]
- ACN6A2_10175: DNA-3-methyladenine glycosylase I [K01246; EC 3.2.2.20]
- mug (ACN6A2_30035): (GenBank) G/U mismatch-specific DNA glycosylase [K03649; EC 3.2.2.28]
- ACN6A2_35120: uracil-DNA glycosylase [K21929; EC 3.2.2.27]
- ACN6A2_39725: uracil-DNA glycosylase [K21929; EC 3.2.2.27]
- xth (ACN6A2_05370): (GenBank) exodeoxyribonuclease III [K01142; EC 3.1.11.2]
- ACN6A2_34400: endonuclease/exonuclease/phosphatase family protein [K01142; EC 3.1.11.2]
- ACN6A2_37490: exodeoxyribonuclease III [K01142; EC 3.1.11.2]
- polA (ACN6A2_33765): (GenBank) DNA polymerase I [K02335; EC 2.7.7.7]
- recJ (ACN6A2_03160): (GenBank) single-stranded-DNA-specific exonuclease RecJ [K07462; EC 3.1.-.-]
- ligA (ACN6A2_27570): (GenBank) NAD-dependent DNA ligase LigA [K01972; EC 6.5.1.2]
